Siroheme biosynthesis in Pyronema omphalodes CBS 100304

Class: Porphyrin-containing compound metabolism. Proteins placed by automatic annotation (unreviewed entries).

Sub-pathway: precorrin-2 from uroporphyrinogen III
Step 1 of 1: uroporphyrinogen-III C-methyltransferase (EC 2.1.1.107); precorrin-2 dehydrogenase (EC 1.3.1.76). Genes: PCON_10418 (U4LGG0)
  uroporphyrinogen III + 2 S-adenosyl-L-methionine = precorrin-2 + 2 S-adenosyl-L-homocysteine + H(+) [RHEA:32459]
  precorrin-2 + NAD(+) = sirohydrochlorin + NADH + 2 H(+) [RHEA:15613]

Sub-pathway: sirohydrochlorin from precorrin-2
Step 1 of 1: precorrin-2 dehydrogenase (EC 1.3.1.76). Genes: PCON_01219 (U4L8J3)
  precorrin-2 + NAD(+) = sirohydrochlorin + NADH + 2 H(+) [RHEA:15613]
